One subsystem of Minicystis-rosea (paromita98/RECONSTRUCTION-OF-GENOME-SCALE-METABOLIC-MODEL), a genome-scale metabolic model of Minicystis rosea: 4 reactions.

reaction | equation | compartment | EC | gene rule | PMID
NADH:monodehydroascorbate oxidoreductase | 3 H+ + NADH + 2 Ascorbate radical => NAD + 2 L-Ascorbate | cytosol | 1.6.5.4 | - | -
L-Ascorbate:hydrogen-peroxide oxidoreductase | H2O2 + L-Ascorbate => 2 H2O + Dehydroascorbate | cytosol | 1.11.1.11 | - | -
Glutathione:dehydroascorbate oxidoreductase | Oxidized glutathione + L-Ascorbate => 2 GSH + Dehydroascorbate | cytosol | 1.8.5.1 | - | -
rxn02280 | 2 H+ + 2 Ascorbate radical => L-Ascorbate + Dehydroascorbate | cytosol | 1.11.1.11 | - | -

Subsystem: ascorbate recycling (cytosolic)